RNA processing > RNA modification > tRNA N6-threonylcarbamoylation > KEOPS/EKC complex
Ostreococcus lucimarinus, MapMan bin assignment (Mercator4 X4, Ensembl Plants 39)

Identifier: 16.7.1.2
Parent bin: RNA processing > RNA modification > tRNA N6-threonylcarbamoylation
Child terms with annotated genes: RNA processing > RNA modification > tRNA N6-threonylcarbamoylation > KEOPS/EKC complex > KAE1 component (1); RNA processing > RNA modification > tRNA N6-threonylcarbamoylation > KEOPS/EKC complex > CGI121 component (1)

RNA processing > RNA modification > tRNA N6-threonylcarbamoylation > KEOPS/EKC complex > KAE1 component (1):
- OSTLU_17729 (predicted protein)

RNA processing > RNA modification > tRNA N6-threonylcarbamoylation > KEOPS/EKC complex > CGI121 component (1):
OSTLU_33384
